phosphatidate metabolism, as a signaling molecule in Ectocarpus crouaniorum
Subsystem of 16bestgem Ectocarpus crouaniorum 2c MALE, a genome-scale metabolic model of Ectocarpus crouaniorum. It holds 4 reactions and 18 genes.

1. 1-phosphatidyl-1D-myo-inositol-4,5-bisphosphate inositoltrisphosphohydrolase (3.1.4.11-RXN)
   a 1-phosphatidyl-1D-myo-inositol 4,5-bisphosphate + H2O => a 1,2-diacyl-sn-glycerol + D-myo-inositol (1,4,5)-trisphosphate + H+  (cytosol)
   Genes: (E_crouaniorum_2c_M_contig42_12721_1) or (E_crouaniorum_2c_M_contig12_1997_1) or (E_crouaniorum_2c_M_contig2_5605_1)

2. 1,2-diacylglycerol kinase (ambiguous) (DIACYLGLYKIN-RXN)
   ATP + a 1,2-diacyl-sn-glycerol => H+ + a phosphatidate + ADP  (cytosol)
   Genes: (E_crouaniorum_2c_M_contig34_10343_1) or (E_crouaniorum_2c_M_contig36_10881_1) or (E_crouaniorum_2c_M_contig2_4983_1) or (E_crouaniorum_2c_M_contig13_2547_1) or (E_crouaniorum_2c_M_contig9_17294_1) or (E_crouaniorum_2c_M_contig51_14628_1) or (E_crouaniorum_2c_M_contig47_13439_1) or (E_crouaniorum_2c_M_contig18_4276_1) or (E_crouaniorum_2c_M_contig12_2213_1 and E_crouaniorum_2c_M_contig23_7085_1) or (E_crouaniorum_2c_M_contig1_440_1)

3. N-acylphosphatidylethanolamine-specific phospholipase D (PHOSCHOL-RXN)
   a phosphatidylcholine + H2O => a phosphatidate + choline + H+  (cytosol)
   Genes: E_crouaniorum_2c_M_contig5_14065_1 and E_crouaniorum_2c_M_contig3_9055_1

4. 1,2-diacyl-sn-glycerol 3-phosphate phosphohydrolase (RXN-11277)
   a 1,2-diacyl-sn-glycerol 3-diphosphate + H2O => a phosphatidate + phosphate + H+  (cytosol)
   Genes: (E_crouaniorum_2c_M_contig1_885_1) or (E_crouaniorum_2c_M_contig6_15303_1) or (E_crouaniorum_2c_M_contig1_885_1 and E_crouaniorum_2c_M_contig6_15303_1)

Genes: E_crouaniorum_2c_M_contig42_12721_1, E_crouaniorum_2c_M_contig12_1997_1, E_crouaniorum_2c_M_contig2_5605_1, E_crouaniorum_2c_M_contig34_10343_1, E_crouaniorum_2c_M_contig36_10881_1, E_crouaniorum_2c_M_contig2_4983_1, E_crouaniorum_2c_M_contig13_2547_1, E_crouaniorum_2c_M_contig9_17294_1, E_crouaniorum_2c_M_contig51_14628_1, E_crouaniorum_2c_M_contig47_13439_1, E_crouaniorum_2c_M_contig18_4276_1, E_crouaniorum_2c_M_contig12_2213_1, E_crouaniorum_2c_M_contig23_7085_1, E_crouaniorum_2c_M_contig1_440_1, E_crouaniorum_2c_M_contig5_14065_1, E_crouaniorum_2c_M_contig3_9055_1, E_crouaniorum_2c_M_contig1_885_1, E_crouaniorum_2c_M_contig6_15303_1